A KEGG organism pathway
Organism: Mycolicibacterium parafortuitum (Prokaryotes > Bacteria > Actinomycetota > Mycolicibacterium)
Derived from the reference map by orthology, which does not show that the pathway is active here.
Only part of this genome's gene assignments is listed here.

[Reaction sequence 1 (genes listed for only part of it)]
(1) Tetrahydrofolate <=> 5,10-Methylenetetrahydrofolate. 5,10-Methylenetetrahydrofolate + Glycine + H2O <=> Tetrahydrofolate + L-Serine (R00945, EC 2.1.2.1). Catalysed by glycine hydroxymethyltransferase: glyA (MPNTM1_02608).
(2) 5,10-Methylenetetrahydrofolate <=> 5,10-Methenyltetrahydrofolate. 5,10-Methylenetetrahydrofolate + NADP+ <=> 5,10-Methenyltetrahydrofolate + NADPH (R01220, EC 1.5.1.5). Catalysed by methylenetetrahydrofolate dehydrogenase (NADP+) / methenyltetrahydrofolate cyclohydrolase: folD (MPNTM1_00027).
(3) 5,10-Methenyltetrahydrofolate <=> 10-Formyltetrahydrofolate. 5,10-Methenyltetrahydrofolate + H2O <=> 10-Formyltetrahydrofolate + H+ (R01655, EC 3.5.4.9). Catalysed by methylenetetrahydrofolate dehydrogenase (NADP+) / methenyltetrahydrofolate cyclohydrolase: folD.
(4) 10-Formyltetrahydrofolate <=> Tetrahydrofolate. Reaction R00943.

[Reaction sequence 2 (genes listed for only part of it)]
(1) L-Methionine => S-Adenosyl-L-methionine. Orthophosphate + Diphosphate + S-Adenosyl-L-methionine <=> ATP + L-Methionine + H2O (R00177, EC 2.5.1.6). Catalysed by S-adenosylmethionine synthetase: metK (MPNTM1_04348).
(2) S-Adenosyl-L-methionine => S-Adenosyl-L-homocysteine. Reaction R04858.
(3) S-Adenosyl-L-homocysteine => L-Homocysteine. S-Adenosyl-L-homocysteine + H2O <=> Adenosine + L-Homocysteine (R00192, EC 3.13.2.1). Catalysed by adenosylhomocysteinase: ahcY (MPNTM1_05467).
(4) L-Serine + L-Homocysteine => L-Cystathionine. Reaction R01290.

[Further reactions]
- Tetrahydrofolate + N,N-Dimethylglycine => 5,10-Methylenetetrahydrofolate + Sarcosine. N,N-Dimethylglycine + Tetrahydrofolate + Oxygen <=> Sarcosine + 5,10-Methylenetetrahydrofolate + Hydrogen peroxide (R01564, EC 1.5.3.10). Catalysed by dimethylglycine oxidase: dmg (MPNTM1_03566).
- 5-Methyltetrahydrofolate <=> Tetrahydrofolate. 5-Methyltetrahydrofolate + L-Homocysteine <=> Tetrahydrofolate + L-Methionine (R00946, EC 2.1.1.13). Catalysed by 5-methyltetrahydrofolate--homocysteine methyltransferase: metH (MPNTM1_03533).
- Tetrahydrofolate <=> 5,10-Methylenetetrahydrofolate. [Protein]-S8-aminomethyldihydrolipoyllysine + Tetrahydrofolate <=> Dihydrolipoylprotein + 5,10-Methylenetetrahydrofolate + Ammonia (R04125, EC 2.1.2.10). Catalysed by glycine cleavage system T protein (aminomethyltransferase): gcvT (MPNTM1_03431).
- 5,10-Methylenetetrahydrofolate <=> Dihydrofolate. dUMP + 5,10-Methylenetetrahydrofolate <=> Dihydrofolate + dTMP (R02101, EC 2.1.1.45). Catalysed by thymidylate synthase: thyA (MPNTM1_04690).
- Dihydrofolate <=> Tetrahydrofolate. Tetrahydrofolate + NAD+ <=> Dihydrofolate + NADH + H+ (R00936, EC 1.5.1.3). Catalysed by dihydrofolate reductase: folA (MPNTM1_04689).
- Dihydrofolate <=> Tetrahydrofolate. Tetrahydrofolate + NADP+ <=> Dihydrofolate + NADPH + H+ (R00939, EC 1.5.1.3). Catalysed by dihydrofolate reductase: folA.
- 5,10-Methylenetetrahydrofolate <=> Tetrahydrofolate. 5,10-Methylenetetrahydrofolate + dUMP + NADPH + H+ <=> Tetrahydrofolate + dTMP + NADP+ (R06613, EC 2.1.1.148). Catalysed by thymidylate synthase (FAD): thyX (MPNTM1_04685).
- 5,10-Methenyltetrahydrofolate => Folinic acid. Folinic acid <=> 5,10-Methenyltetrahydrofolate + H2O (R02300, EC 2.1.2.10). Catalysed by glycine cleavage system T protein (aminomethyltransferase): gcvT.
- 5,10-Methenyltetrahydrofolate => Tetrahydrofolate. 5'-Phosphoribosylglycinamide + 5,10-Methenyltetrahydrofolate + H2O <=> 5'-Phosphoribosyl-N-formylglycinamide + Tetrahydrofolate (R04326, EC 2.1.2.2). Catalysed by phosphoribosylglycinamide formyltransferase 1: purN (MPNTM1_02397).
- 10-Formyltetrahydrofolate => Tetrahydrofolate. 10-Formyltetrahydrofolate + H2O <=> Formate + Tetrahydrofolate (R00944, EC 3.5.1.10). Catalysed by formyltetrahydrofolate deformylase: purU (MPNTM1_00244).
- 10-Formyltetrahydrofolate <=> Tetrahydrofolate. 10-Formyltetrahydrofolate + 5'-Phosphoribosylglycinamide <=> Tetrahydrofolate + 5'-Phosphoribosyl-N-formylglycinamide (R04325, EC 2.1.2.2). Catalysed by phosphoribosylglycinamide formyltransferase 1: purN.
- 10-Formyltetrahydrofolate <=> Tetrahydrofolate. 10-Formyltetrahydrofolate + 1-(5'-Phosphoribosyl)-5-amino-4-imidazolecarboxamide <=> Tetrahydrofolate + 1-(5'-Phosphoribosyl)-5-formamido-4-imidazolecarboxamide (R04560, EC 2.1.2.3). Catalysed by phosphoribosylaminoimidazolecarboxamide formyltransferase / IMP cyclohydrolase: purH (MPNTM1_02398).
- L-Homocysteine => L-Methionine. S-Methyl-L-methionine + L-Homocysteine <=> 2 L-Methionine (R11063, EC 2.1.1.10). Catalysed by homocysteine S-methyltransferase: mmuM (MPNTM1_03159).
- Folate => Tetrahydrofolate. Tetrahydrofolate + 2 NAD+ <=> Folate + 2 NADH + 2 H+ (R00937, EC 1.5.1.3). Catalysed by dihydrofolate reductase: folA.
- Folate => Tetrahydrofolate. Tetrahydrofolate + 2 NADP+ <=> Folate + 2 NADPH + 2 H+ (R00940, EC 1.5.1.3). Catalysed by dihydrofolate reductase: folA.
- Folate <=> Dihydrofolate. Dihydrofolate + NAD+ <=> Folate + NADH + H+ (R02235, EC 1.5.1.3). Catalysed by dihydrofolate reductase: folA.
- Folate <=> Dihydrofolate. Dihydrofolate + NADP+ <=> Folate + NADPH + H+ (R02236, EC 1.5.1.3). Catalysed by dihydrofolate reductase: folA.

[Other genes on the map]
- gcvP (MPNTM1_03819): glycine cleavage system P protein (glycine dehydrogenase) [K00281; EC 1.4.4.2]
- lpdA (MPNTM1_00599): dihydrolipoyl dehydrogenase [K00382; EC 1.8.1.4]
- gcvH (MPNTM1_03814): glycine cleavage system H protein [K02437]

This pathway is One carbon pool by folate - Mycolicibacterium parafortuitum.
KEGG pathway mpat00670
Class: Metabolism > Metabolism of cofactors and vitamins

[Modules complete in this genome]
- Glycine cleavage system (M00621)
